Protein biosynthesis > organelle machinery > mitochondrial ribosome biogenesis > large ribosomal subunit proteome > component uL5m
Beta vulgaris subsp. vulgaris, MapMan bin assignment (MapMan store resource 534)

Identifier: 17.6.1.2.5
Parent bin: Protein biosynthesis > organelle machinery > mitochondrial ribosome biogenesis > large ribosomal subunit proteome

Genes assigned to this bin (2):
- bv_012260_dmoo
- rpl5 (ribosomal protein L5)
